Nitrogen metabolism in Poseidonocella pacifica DSM 29316
Subsystem of EMBL GEMs Poseidonocella pacifica DSM 29316, a genome-scale metabolic model of Poseidonocella pacifica DSM 29316. It holds 7 reactions and 8 genes.
The model file names no subsystems; reactions are grouped by the subsystem or pathway that their identifiers have in BiGG, VMH, KEGG or MetaCyc, so a group may be only a fragment of its pathway.

1. Allantoinase, EC 3.5.2.5
   Allantoin + H2O -> Allantoate + H+  (cytosol)
   Genes: WP_092059873.1

2. Carbamate kinase, EC 2.7.2.2
   ATP + CO2 + Ammonium <-> ADP + Carbamoyl phosphate + 2 H+  (cytosol)
   Genes: WP_092059574.1

3. L-glutamate ferredoxin oxidoreductase, EC 1.4.7.1
   2-Oxoglutarate + L-Glutamine + 2 H+ + 2 Reduced ferredoxin -> 2 L-Glutamate + 2 Oxidized ferredoxin  (cytosol)
   Genes: WP_092062813.1

4. GLYCL 2, EC 2.1.2.10
   CO2 + 5,10-Methylenetetrahydrofolate + Nicotinamide adenine dinucleotide - reduced + Ammonium -> Glycine + Nicotinamide adenine dinucleotide + 5,6,7,8-Tetrahydrofolate  (cytosol)
   Genes: WP_092059548.1 or WP_092065350.1

5. Carboxylic acid dissociation
   CO2 + H2O <-> Carbonic acid  (cytosol)
   Genes: WP_092065058.1

6. Ferredoxin-nitrate reductase, EC 1.7.7.2
   2 H+ + Nitrate + 2 Reduced ferredoxin -> H2O + Nitrite + 2 Oxidized ferredoxin  (cytosol)
   Genes: WP_092059940.1

7. Ureidoglycolate hydrolase, EC 3.5.3.19
   2 H+ + H2O + (-)-Ureidoglycolate -> CO2 + Glyoxylate + 2 Ammonium  (cytosol)
   Genes: WP_092061266.1